XMP biosynthesis via salvage pathway in Hungatella hathewayi WAL-18680

Class: Purine metabolism. Proteins placed by automatic annotation (unreviewed entries).

Sub-pathway: XMP from xanthine
Step 1 of 1: xanthine phosphoribosyltransferase (EC 2.4.2.22). Genes: xpt (HMPREF9473_04399, G5ILM1)
  XMP + diphosphate = xanthine + 5-phospho-alpha-D-ribose 1-diphosphate [RHEA:10800]
